IMP biosynthesis via salvage pathway in Corallococcus aberystwythensis

Class: Purine metabolism. Proteins placed by automatic annotation (unreviewed entries).

Sub-pathway: IMP from hypoxanthine
Step 1 of 1: hypoxanthine phosphoribosyltransferase (EC 2.4.2.8). Genes: hpt (D7W81_05410, A0A3A8RBD8)
  GMP + diphosphate = guanine + 5-phospho-alpha-D-ribose 1-diphosphate [RHEA:25424]
  IMP + diphosphate = hypoxanthine + 5-phospho-alpha-D-ribose 1-diphosphate [RHEA:17973]
